A KEGG organism pathway
Organism: Ochotona curzoniae (black-lipped pika) (Eukaryotes > Animals > Mammals > Lagomorpha)
Derived from the reference map by orthology, which does not show that the pathway is active here.

## Interactions and regulation (reference wiring, genes placed by orthology)
- WNT1 group (WNT1, WNT2B, WNT2, WNT4, WNT5B, WNT5A, WNT6, WNT7B, WNT7A, WNT9A, WNT9B, WNT10A, WNT10B, WNT11, WNT16, 121168092 [WNT6], 121168090 [WNT10]) activates FZD1 group (FZD1, FZD7, FZD2, FZD3, FZD4, FZD5, FZD8, FZD6, FZD10, 121168104 [FZD1_7], 121167594 [FZD6], 121151939 [FZD9_10], 121168011 [FZD9_10]).
- FZD1 group activates DVL1 group (DVL1, DVL2, DVL3, 121167567 [DVL]).
- DVL1 group inhibits GSK3B.
- The complex of GSK3B + AXIN1/AXIN2 + APC/APC2 inhibits CTNNB1.
- The complex of PARD6B group (PARD6B, PARD6G, 121157715 [PARD6], 121167706 [PARD6]) + PRKCI/PRKCZ + CDC42 + PARD3 binds the complex of MAGI1 + PTEN.
- UBE3A inhibits the complex of CRB3 + PATJ + PALS1, the complex of MAGI1 + PTEN and the complex of SCRIB + DLG1/DLG2/DLG3 + LLGL1/LLGL2.
- TLR3 activates TICAM1.
- TICAM1 activates TRAF3.
- TRAF3 activates TBK1.
- TBK1 activates IRF3.
- IRF3 induces expression of IFNB1.
- UBE3A activates CTNNB1.
- CREBBP/EP300/121167857 [EP300] activates TP53.
- TADA3 activates TP53.
- VWF group (VWF, THBS1, THBS2, THBS4, COMP, THBS3, FN1, COL1A2, COL1A1, COL2A1, COL4A4, COL4A3, COL4A1, COL4A2, COL4A5, COL4A6, COL6A6, COL6A5, COL6A3, COL6A2, COL6A1, COL9A2, COL9A1, COL9A3, LAMA2, LAMA1, LAMA3, LAMA5, LAMA4, LAMB1, LAMB2, LAMB3, LAMC1, LAMC3, CHAD, RELN, VTN, TNC, TNN, TNR, TNXB, IBSP, 121168088 [COL4A], 121166947 [RELN]) activates the complex of ITGA1 group (ITGA1, ITGA2, ITGA2B, ITGA3, ITGA4, ITGA5, ITGA6, ITGA7, ITGA8, ITGA9, ITGA10, ITGA11, ITGAV) + ITGB1 group (ITGB1, ITGB3, ITGB4, ITGB5, ITGB6, ITGB7, ITGB8, 121167264 [ITGB5]).
- TNF activates TNFRSF1A.
- FASLG activates FAS.
- FAS activates FADD.
- 121167689 [TRADD] activates FADD.
- PTEN inhibits Phosphatidylinositol-3,4,5-trisphosphate.
- Phosphatidylinositol-3,4,5-trisphosphate activates AKT3/AKT1/AKT2.
- AKT3/AKT1/AKT2 inhibits TSC1 and FOXO1/121168039 [FOXO1].
- AKT3/AKT1/AKT2 inhibits BAD and GSK3B by phosphorylation.
- AKT3/AKT1/AKT2 activates IKBKG/CHUK/IKBKB and MDM2 by phosphorylation.
- AKT3/AKT1/AKT2 indirectly activates VEGFA/121158611 [VEGFA].
- TSC1 inhibits RHEB.
- RHEB activates MTOR.
- MTOR activates RPS6KB2/RPS6KB1 by phosphorylation.
- MTOR inhibits EIF4EBP1 by phosphorylation.
- IKBKG/CHUK/IKBKB indirectly activates NFKB1/RELA.
- GSK3B inhibits CCND1 by phosphorylation.
- FOXO1/121168039 [FOXO1] induces expression of CDKN1B/121166853 [CDKN1B] and CDKN1A.
- CDKN1A inhibits the complex of CDK2 + CCNE2/CCNE1.
- The complex of CDK2 + CCNE2/CCNE1 activates RB1/RBL1/RBL2.
- RB1/RBL1/RBL2 dissociates from E2F1.
- E2F1 induces expression of CCNA2/CCNA1/121166312 [CCNA] and CCNE2/CCNE1.
- CDKN1B/121166853 [CDKN1B] inhibits the complex of CDK4/CDK6 + CCND1/CCND2/CCND3 and the complex of CDK2 + CCNE2/CCNE1.
- The complex of CDK4/CDK6 + CCND1/CCND2/CCND3 activates RB1/RBL1/RBL2.
- MDM2 inhibits TP53.
- UBE3A inhibits TSC1 by phosphorylation.
- PPP2CA group (PPP2CA, PPP2CB, PPP2R1B, PPP2R1A, PPP2R2C, PPP2R2A, PPP2R2B, PPP2R3C, PPP2R3A, PPP2R5B, PPP2R5C, PPP2R5E, PPP2R5D, PPP2R5A, 121166478 [PPP2R3], 121168551 [PPP2R3]) inhibits AKT3/AKT1/AKT2.
- UBE3A inhibits TP53.
- TP53 induces expression of CDKN1B/121166853 [CDKN1B] and CDKN1A.
- PSMC1 activates RB1/RBL1/RBL2.
- PDGFRB activates PIK3CD group (PIK3CD, PIK3CA, PIK3CB, PIK3R1, PIK3R2, 121154758 [PIK3R1_2_3]) and GRB2.
- PIK3CD group activates Phosphatidylinositol-3,4,5-trisphosphate.
- GRB2 activates SOS2/SOS1.
- SOS2/SOS1 activates HRAS/KRAS/NRAS.
- HRAS/KRAS/NRAS activates RAF1.
- RAF1 activates MAP2K1/MAP2K2 by phosphorylation.
- MAP2K1/MAP2K2 activates MAPK3/MAPK1 by phosphorylation.
- EGF activates EGFR.
- EGFR activates GRB2.
- EGFR induces expression of PTGS2.
- EGFR indirectly activates PIK3CD group.
- PTGS2 activates Prostaglandin E2.
- ATP6V1A group (ATP6V1A, ATP6V1B2, ATP6V1B1, ATP6V1C1, ATP6V1C2, ATP6V1D, ATP6V1E1, ATP6V1E2, ATP6V1F, ATP6V1G3, ATP6V1G2, ATP6V1G1, ATP6V1H, TCIRG1, ATP6V0A2, ATP6V0A4, ATP6V0D2, ATP6V0E1, ATP6V0E2, ATP6V0B, ATP6AP1, 121167593 [ATPeV1C], 121166807 [ATPeV1G], 121166577 [ATPeV0A], 121170445 [ATPeV0A], 121158001 [ATPeV0D], 121167691 [ATPeV0D], 121148223 [ATPeVS1]) inhibits EGFR.
- UBE3A inhibits NFX1.
- HDAC1/HDAC2 inhibits IRF1/121167516 [IRF1].
- IRF1/121167516 [IRF1] induces expression of IFNB1.
- Prostaglandin E2 activates PTGER4.
- PTGER4 activates GNAS/121161676 [GNAS].
- GNAS/121161676 [GNAS] indirectly activates 3',5'-Cyclic AMP.
- 3',5'-Cyclic AMP activates PRKACB/PRKACA/121169193 [PKA].
- PRKACB/PRKACA/121169193 [PKA] activates CREB1 group (CREB1, CREB3, CREB3L1, CREB3L3, CREB3L4, CREB3L2, CREB5, 121166463 [CREB3]).
- PRKACB/PRKACA/121169193 [PKA] inhibits BAX by phosphorylation.
- CREB1 group induces expression of PTGER4.
- IFNB1/121144969 [IFNA]/121144971 [IFNA] activates the complex of 121156797 [IFNAR1]/121156798 [IFNAR1] + 121156793 [IFNAR2].
- The complex of 121156797 [IFNAR1]/121156798 [IFNAR1] + 121156793 [IFNAR2] activates STAT2.
- The complex of 121156797 [IFNAR1]/121156798 [IFNAR1] + 121156793 [IFNAR2] binds JAK1 and TYK2.
- STAT2 binds STAT1.
- STAT1 binds STAT2.
- IRF9 binds the complex of STAT1 + STAT2.
- The complex of STAT1 + STAT2 induces expression of EIF2AK2, 121160665 [MX]/121160666 [MX] and ISG15.
- JAG1 activates NOTCH1 group (NOTCH1, NOTCH2, NOTCH3, NOTCH4).
- MFNG/RFNG/LFNG inhibits NOTCH1 group.
- The complex of NFX1 + PSEN1 indirectly induces expression of NOTCH1 group.
- The complex of NOTCH1 group + RBPJ/RBPJL induces expression of HES1 group (HES1, HES6, HES2, HES7, HES5, 121167559 [HES2_6_7]) and HEY2/HEYL/HEY1.

## Genes
- WNT2B (121168541): wingless-type MMTV integration site family, member 2 [K00182]
- WNT2 (121170885): wingless-type MMTV integration site family, member 2 [K00182]
- WNT4 (121156013): wingless-type MMTV integration site family, member 4 [K00408]
- WNT5B (121151062): wingless-type MMTV integration site family, member 5 [K00444]
- WNT5A (121166020): wingless-type MMTV integration site family, member 5 [K00444]
- WNT6 (121160538): wingless-type MMTV integration site family, member 6 [K00445]
- 121168092: wingless-type MMTV integration site family, member 6 [K00445]
- WNT7B (121163865): wingless-type MMTV integration site family, member 7 [K00572]
- WNT7A (121165910): wingless-type MMTV integration site family, member 7 [K00572]
- PKM (121149375): (RefSeq) pyruvate kinase PKM isoform X1 [K00873; EC 2.7.1.40]
- PIK3CD (121161475): phosphatidylinositol 4,5-bisphosphate 3-kinase catalytic subunit delta isoform isoform X1 [K00922; EC 2.7.1.153]
- PIK3CA (121171187): phosphatidylinositol 4,5-bisphosphate 3-kinase catalytic subunit alpha isoform isoform X1 [K00922; EC 2.7.1.153]
- PIK3CB (121172364): phosphatidylinositol 4,5-bisphosphate 3-kinase catalytic subunit beta isoform [K00922; EC 2.7.1.153]
- WNT9A (121151837): wingless-type MMTV integration site family, member 9 [K01064]
- WNT9B (121162264): wingless-type MMTV integration site family, member 9 [K01064]
- PTEN (121153318): phosphatidylinositol-3,4,5-trisphosphate 3-phosphatase and dual-specificity protein phosphatase PTEN [K01110; EC 3.1.3.16, 3.1.3.48, 3.1.3.67]
- WNT10A (121160539): wingless-type MMTV integration site family, member 10 [K01357]
- WNT10B (121161867): wingless-type MMTV integration site family, member 10 [K01357]
- 121168090: wingless-type MMTV integration site family, member 10 [K01357]
- WNT11 (121145391): wingless-type MMTV integration site family, member 11 [K01384]
- WNT16 (121170921): wingless-type MMTV integration site family, member 16 [K01558]
- APC (121151670): adenomatosis polyposis coli protein [K02085]
- APC2 (121163212): adenomatosis polyposis coli protein [K02085]
- CDK4 (121158194): cyclin-dependent kinase 4 [K02089; EC 2.7.11.22]
- CDK6 (121145659): cyclin-dependent kinase 6 [K02091; EC 2.7.11.22]
- CTNNB1 (121165615): catenin beta 1 [K02105]
- ATP6V1H (121151277): V-type H+-transporting ATPase subunit H [K02144]
- ATP6V1A (121156676): V-type H+-transporting ATPase subunit A [K02145; EC 7.1.2.2]
- 121158001: V-type H+-transporting ATPase subunit d [K02146]
- ATP6V0D2 (121166224): V-type H+-transporting ATPase subunit d [K02146]
- 121167691: V-type H+-transporting ATPase subunit d [K02146]
- ATP6V1B2 (121150412): (RefSeq) V-type proton ATPase subunit B, brain isoform [K02147]
- ATP6V1B1 (121165318): (RefSeq) V-type proton ATPase subunit B, kidney isoform [K02147]
- ATP6V1C1 (121151332): V-type H+-transporting ATPase subunit C [K02148]
- ATP6V1C2 (121164684): V-type H+-transporting ATPase subunit C [K02148]
- 121167593: V-type H+-transporting ATPase subunit C [K02148]
- ATP6V1D (121153027): V-type H+-transporting ATPase subunit D [K02149]
- ATP6V1E1 (121152478): V-type H+-transporting ATPase subunit E [K02150]
- ATP6V1E2 (121165310): V-type H+-transporting ATPase subunit E [K02150]
- ATP6V1F (121170898): V-type H+-transporting ATPase subunit F [K02151]
- ATP6V1G3 (121159810): V-type H+-transporting ATPase subunit G [K02152]
- ATP6V1G2 (121161952): V-type H+-transporting ATPase subunit G [K02152]
- 121166807: V-type H+-transporting ATPase subunit G [K02152]
- ATP6V1G1 (121172450): V-type H+-transporting ATPase subunit G [K02152]
- ATP6V0E1 (121151085): V-type H+-transporting ATPase subunit e [K02153]
- ATP6V0E2 (121170930): V-type H+-transporting ATPase subunit e [K02153]
- TCIRG1 (121150315): (RefSeq) V-type proton ATPase 116 kDa subunit a3 isoform X1 [K02154]
- ATP6V0A2 (121160928): (RefSeq) V-type proton ATPase 116 kDa subunit a2 [K02154]
- 121166577: V-type proton ATPase 116 kDa subunit a1 isoform X1 [K02154]
- 121170445: V-type proton ATPase 116 kDa subunit a1 isoform X1 [K02154]
- ATP6V0A4 (121170750): (RefSeq) V-type proton ATPase 116 kDa subunit a isoform X1 [K02154]
- AXIN1 (121151813): axin 1 [K02157]
- BAD (121150199): Bcl-2-antagonist of cell death [K02158]
- BAX (121154854): apoptosis regulator BAX [K02159]
- CASP3 (121146714): caspase 3 [K02187; EC 3.4.22.56]
- CDK2 (121158968): cyclin-dependent kinase 2 [K02206; EC 2.7.11.22]
- FZD2 (121162285): frizzled 2 [K02235]
- FZD3 (121146520): frizzled 3 [K02329]
- DVL1 (121161273): segment polarity protein dishevelled [K02353]
- 121167567: segment polarity protein dishevelled [K02353]
- DVL2 (121169698): segment polarity protein dishevelled [K02353]
- DVL3 (121171206): segment polarity protein dishevelled [K02353]
- FZD4 (121145461): (RefSeq) frizzled-4 [K02354]
- FADD (121150248): FAS-associated death domain protein [K02373]
- FZD5 (121159390): frizzled 5/8 [K02375]
- FZD8 (121164443): frizzled 5/8 [K02375]
- FZD6 (121151391): frizzled 6 [K02376]
- 121167594: frizzled 6 [K02376]
- FZD1 (121145764): frizzled 1/7 [K02432]
- FZD7 (121159383): frizzled 1/7 [K02432]
- 121168104: frizzled 1/7 [K02432]
- NFKB1 (121146973): nuclear factor NF-kappa-B p105 subunit [K02580]
- NOTCH1 (121172421): Notch 1 [K02599]
- TCF7 (121150630): transcription factor 7 [K02620]
- 121154758: phosphatidylinositol 3-kinase regulatory subunit gamma isoform X1 [K02649]
- PIK3R1 (121155633): phosphatidylinositol 3-kinase regulatory subunit alpha isoform X1 [K02649]
- PIK3R2 (121163290): phosphatidylinositol 3-kinase regulatory subunit beta [K02649]
- HRAS (121150013): GTPase HRas isoform X1 [K02833]
- 121151939: frizzled-9 [K02842]
- FZD10 (121160942): (RefSeq) frizzled-10 [K02842]
- 121168011: frizzled-9 [K02842]
- PSMC1 (121152909): 26S proteasome regulatory subunit T2 [K03062]
- GSK3B (121171149): glycogen synthase kinase 3 beta [K03083; EC 2.7.11.26]
- SOS2 (121149186): son of sevenless homolog 2 isoform X1 [K03099]
- SOS1 (121164831): son of sevenless homolog 1 isoform X1 [K03099]
- TBPL1 (121146223): transcription initiation factor TFIID TATA-box-binding protein [K03120]
- TBP (121146294): transcription initiation factor TFIID TATA-box-binding protein [K03120]
- TBPL2 (121149071): transcription initiation factor TFIID TATA-box-binding protein [K03120]
- TNF (121161949): tumor necrosis factor superfamily, member 2 [K03156]
- TNFRSF1A (121155443): (RefSeq) tumor necrosis factor receptor superfamily member 1A [K03158]
- 121167689: tumor necrosis factor receptor type 1-associated DEATH domain protein-like [K03171]
- TRAF3 (121152844): TNF receptor-associated factor 3 [K03174]
- WNT1 (121161876): wingless-type MMTV integration site family, member 1 [K03209]
- PPP2R1B (121154103): (RefSeq) serine/threonine-protein phosphatase 2A 65 kDa regulatory subunit A beta isoform isoform X1 [K03456]
- PPP2R1A (121154920): (RefSeq) serine/threonine-protein phosphatase 2A 65 kDa regulatory subunit A alpha isoform [K03456]
- ATP6V0B (121152322): V-type H+-transporting ATPase 21kDa proteolipid subunit [K03661]
- 121148223: V-type H+-transporting ATPase S1 subunit [K03662]
- ATP6AP1 (121152516): V-type H+-transporting ATPase S1 subunit [K03662]
- VWF (121155572): (RefSeq) von Willebrand factor isoform X1 [K03900]
- PARD3 (121164460): partitioning defective protein 3 [K04237]
- PTGER4 (121154496): prostaglandin E receptor 4 [K04261]
- PRKACB (121161067): (RefSeq) cAMP-dependent protein kinase catalytic subunit beta isoform X1 [K04345; EC 2.7.11.11]
- PRKACA (121163359): (RefSeq) cAMP-dependent protein kinase catalytic subunit alpha isoform X1 [K04345; EC 2.7.11.11]
- 121169193: cAMP-dependent protein kinase catalytic subunit alpha-like [K04345; EC 2.7.11.11]
- PPP2R2C (121146483): (RefSeq) protein phosphatase 2, regulatory subunit B, gamma isoform X1 [K04354]
- PPP2R2A (121146670): (RefSeq) serine/threonine-protein phosphatase 2A 55 kDa regulatory subunit B alpha isoform isoform X1 [K04354]
- PPP2R2B (121168142): (RefSeq) serine/threonine-protein phosphatase 2A 55 kDa regulatory subunit B beta isoform isoform X1 [K04354]
- EGF (121147500): pro-epidermal growth factor [K04357]
- EGFR (121145630): epidermal growth factor receptor isoform X1 [K04361; EC 2.7.10.1]
- GRB2 (121162574): growth factor receptor-bound protein 2 [K04364]
- RAF1 (121166118): RAF proto-oncogene serine/threonine-protein kinase isoform X1 [K04366; EC 2.7.11.1]
- MAP2K1 (121149359): mitogen-activated protein kinase kinase 1 [K04368; EC 2.7.12.2]
- MAP2K2 (121163235): mitogen-activated protein kinase kinase 2 [K04369; EC 2.7.12.2]
- MAPK3 (121151568): (RefSeq) mitogen-activated protein kinase 3 [K04371; EC 2.7.11.24]
- MAPK1 (121171962): (RefSeq) mitogen-activated protein kinase 1 isoform X1 [K04371; EC 2.7.11.24]
- PPP2CA (121150686): (RefSeq) serine/threonine-protein phosphatase 2A catalytic subunit alpha isoform [K04382; EC 3.1.3.16]
- PPP2CB (121165550): (RefSeq) serine/threonine-protein phosphatase 2A catalytic subunit beta isoform [K04382; EC 3.1.3.16]
- AXIN2 (121162413): axin 2 [K04385]
- FASLG (121159285): (RefSeq) tumor necrosis factor ligand superfamily member 6 [K04389]
- FAS (121153305): (RefSeq) tumor necrosis factor receptor superfamily member 6 isoform X1 [K04390]
- CDC42 (121156011): (RefSeq) cell division control protein 42 homolog isoform X1 [K04393]
- TP53 (121169772): tumor protein p53 [K04451]
- AKT3 (121148020): RAC-gamma serine/threonine-protein kinase [K04456; EC 2.7.11.1]
- AKT1 (121152823): RAC-alpha serine/threonine-protein kinase isoform X1 [K04456; EC 2.7.11.1]
- AKT2 (121153647): RAC-beta serine/threonine-protein kinase isoform X1 [K04456; EC 2.7.11.1]
- CHUK (121164243): inhibitor of nuclear factor kappa-B kinase subunit alpha [K04467; EC 2.7.11.10]
- TCF7L2 (121164137): transcription factor 7-like 2 [K04491]
- 121166356: transcription factor 7-like 2 [K04491]
- CREBBP (121151715): E1A/CREB-binding protein [K04498; EC 2.3.1.48]
- EP300 (121160642): histone acetyltransferase p300 isoform X1 [K04498; EC 2.3.1.48]
- 121167857: E1A/CREB-binding protein [K04498; EC 2.3.1.48]
- CCND1 (121150074): G1/S-specific cyclin-D1 isoform X1 [K04503]
- PSEN1 (121152993): presenilin 1 [K04505; EC 3.4.23.-]
- GNAS (121161675): (RefSeq) guanine nucleotide-binding protein G(s) subunit alpha isoforms XLas isoform X1 [K04632]
- 121161676: neuroendocrine secretory protein 55-like [K04632]
- THBS2 (121146291): (RefSeq) thrombospondin-2 [K04659]
- THBS4 (121160237): (RefSeq) thrombospondin-4 [K04659]
- COMP (121163285): cartilage oligomeric matrix protein [K04659]
- THBS3 (121168350): (RefSeq) thrombospondin-3 isoform X1 [K04659]
- RBL1 (121157354): retinoblastoma-like protein 1 [K04681]
- RPS6KB2 (121150172): ribosomal protein S6 kinase beta [K04688; EC 2.7.11.1]
- RPS6KB1 (121170362): ribosomal protein S6 kinase beta [K04688; EC 2.7.11.1]
- IRF9 (121148315): interferon regulatory factor 9 isoform X1 [K04693]
- ATM (121154090): serine-protein kinase ATM [K04728; EC 2.7.11.1]
- RELA (121150118): transcription factor p65 [K04735]
- PDGFRB (121154145): platelet-derived growth factor receptor beta isoform X1 [K05089; EC 2.7.10.1]
- 121156797: interferon receptor 1 [K05130]
- 121156798: interferon receptor 1 [K05130]
- 121156793: interferon receptor 2 [K05131]
- TLR3 (121146623): (RefSeq) toll-like receptor 3 isoform X1 [K05401]
- TBK1 (121157959): (RefSeq) serine/threonine-protein kinase TBK1 isoform X1 [K05410; EC 2.7.11.10]
- IRF3 (121154889): (RefSeq) interferon regulatory factor 3 [K05411]
- 121144969: interferon alpha [K05414]
- 121144971: interferon alpha [K05414]
- IFNB1 (121144972): interferon beta [K05415]
- VEGFA (121158383): vascular endothelial growth factor A [K05448]
- 121158611: vascular endothelial growth factor A [K05448]
- MAGI1 (121165828): atrophin-1 interacting protein 3 (BAI1-associated protein 1) [K05631]
- LAMC1 (121160078): laminin, gamma 1 [K05635]
- LAMB1 (121170901): laminin, beta 1 [K05636]
- LAMA2 (121146254): laminin, alpha 1/2 [K05637]
- LAMA1 (121149919): laminin, alpha 1/2 [K05637]
- FN1 (121160567): (RefSeq) fibronectin isoform X1 [K05717]
- ITGB1 (121164458): (RefSeq) integrin beta-1 isoform X1 [K05719]
- PXN (121172112): paxillin [K05760]
- TICAM1 (121163251): toll-like receptor adapter molecule 1 [K05842]
- CREB1 (121159431): cyclic AMP-responsive element-binding protein 1 [K05870]
- MFNG (121160099): fringe [K05948; EC 2.4.1.222]
- RFNG (121162384): fringe [K05948; EC 2.4.1.222]
- LFNG (121162810): fringe [K05948; EC 2.4.1.222]
- JAG1 (121157010): (RefSeq) protein jagged-1 [K06052]
- RBPJ (121146681): recombining binding protein suppressor of hairless [K06053]
- RBPJL (121157201): recombining binding protein suppressor of hairless [K06053]
- HES1 (121171202): hairy and enhancer of split 1 [K06054]
- HES5 (121161436): hairy and enhancer of split 5 [K06055]
- HDAC1 (121152200): histone deacetylase 1/2 [K06067; EC 3.5.1.98]
- HDAC2 (121156347): histone deacetylase 1/2 [K06067; EC 3.5.1.98]
- PRKCI (121171150): atypical protein kinase C iota type [K06069; EC 2.7.11.13]
- CRB3 (121163396): crumbs 3 [K06090]
- PALS1 (121153028): MAGUK p55 subfamily member 5 [K06091]
- PATJ (121155236): InaD-like protein [K06092]
- PARD6B (121157263): partitioning defective protein 6 [K06093]
- 121157715: partitioning defective protein 6 [K06093]
- PARD6G (121159749): partitioning defective protein 6 [K06093]
- 121167706: partitioning defective protein 6 [K06093]
- LLGL1 (121152447): (RefSeq) lethal(2) giant larvae protein homolog 1 isoform X1 [K06094]
- LLGL2 (121162570): (RefSeq) LLGL scribble cell polarity complex component 2 [K06094]
- COL1A2 (121145689): collagen type I alpha [K06236]
- COL1A1 (121169711): collagen type I alpha [K06236]
- COL4A4 (121158157): (RefSeq) collagen alpha-4(IV) chain [K06237]
- COL4A3 (121158158): (RefSeq) collagen alpha-3(IV) chain [K06237]
- COL4A1 (121163468): (RefSeq) collagen alpha-1(IV) chain [K06237]
- COL4A2 (121163757): (RefSeq) collagen alpha-2(IV) chain [K06237]
- 121168088: collagen alpha-4(IV) chain-like [K06237]
- COL4A5 (121169268): (RefSeq) collagen alpha-5(IV) chain isoform X1 [K06237]
- COL4A6 (121169505): (RefSeq) collagen alpha-6(IV) chain [K06237]
- COL6A6 (121144648): (RefSeq) collagen alpha-6(VI) chain [K06238]
- COL6A5 (121144662): (RefSeq) collagen alpha-5(VI) chain [K06238]
- COL6A3 (121151180): (RefSeq) collagen alpha-3(VI) chain [K06238]
- COL6A2 (121160634): (RefSeq) collagen alpha-2(VI) chain [K06238]
- COL6A1 (121160720): (RefSeq) collagen alpha-1(VI) chain [K06238]
- LAMA3 (121159528): laminin, alpha 3/5 [K06240]
- LAMA5 (121161650): laminin, alpha 3/5 [K06240]
- LAMA4 (121158438): laminin, alpha 4 [K06241]
- LAMB2 (121165693): laminin, beta 2 [K06243]
- LAMB3 (121159860): laminin, beta 3 [K06244]
- LAMC3 (121145100): laminin, gamma 3 [K06247]
- CHAD (121169908): chondroadherin [K06248]
- RELN (121150458): reelin [K06249; EC 3.4.21.-]
- 121166947: reelin [K06249; EC 3.4.21.-]
- VTN (121169928): (RefSeq) vitronectin [K06251]
- TNC (121144694): tenascin [K06252]
- TNN (121159227): tenascin [K06252]
- TNR (121159256): tenascin [K06252]
- TNXB (121161777): tenascin [K06252]
- IBSP (121147397): integrin binding sialoprotein [K06253]
- ITGA2B (121162299): (RefSeq) integrin alpha-IIb [K06476]
- ITGA1 (121154520): (RefSeq) integrin alpha-1 [K06480]
- ITGA2 (121154523): (RefSeq) integrin alpha-2 [K06481]
- ITGA3 (121169842): (RefSeq) integrin alpha-3 isoform X1 [K06482]
- ITGA4 (121150702): (RefSeq) integrin alpha-4 isoform X1 [K06483]
- ITGA5 (121156392): (RefSeq) integrin alpha-5 isoform X1 [K06484]
- ITGA6 (121150665): (RefSeq) integrin alpha-6 isoform X1 [K06485]
- ITGAV (121150713): (RefSeq) integrin alpha-V isoform X1 [K06487]
- ITGB3 (121162353): (RefSeq) integrin beta-3 isoform X1 [K06493]
- ITGB4 (121162564): (RefSeq) integrin beta-4 isoform X1 [K06525]
- ITGA7 (121163174): (RefSeq) integrin alpha-7 isoform X1 [K06583]
- ITGA8 (121147944): integrin alpha 8 [K06584]
- ITGA9 (121145694): integrin alpha 9 [K06585]
- ITGA10 (121168408): integrin alpha 10 [K06586]
- ITGA11 (121148716): integrin alpha 11 [K06587]
- 121167264: integrin beta-5 [K06588]
- ITGB5 (121171300): (RefSeq) integrin beta-5 [K06588]
- ITGB6 (121150868): (RefSeq) integrin beta-6 isoform X1 [K06589]
- ITGB7 (121155952): (RefSeq) integrin beta-7 isoform X1 [K06590]
- ITGB8 (121145779): (RefSeq) integrin beta-8 [K06591]
- RB1 (121163698): retinoblastoma-associated protein [K06618]
- CDKN1B (121147292): cyclin-dependent kinase inhibitor 1B [K06624]
- 121166853: cyclin-dependent kinase inhibitor 1B [K06624]
- CDKN1A (121158527): cyclin-dependent kinase inhibitor 1 [K06625]
- CCNE2 (121151291): G1/S-specific cyclin-E1 [K06626]
- CCNE1 (121153749): G1/S-specific cyclin-E1 [K06626]
- CCNA2 (121147051): cyclin-A [K06627]
- CCNA1 (121163535): cyclin-A [K06627]
- 121166312: cyclin-A [K06627]
- ATR (121152617): serine/threonine-protein kinase ATR [K06640; EC 2.7.11.1]
- MDM2 (121157644): (RefSeq) E3 ubiquitin-protein ligase Mdm2 isoform X1 [K06643; EC 2.3.2.27]
- 121156300: HLA class I histocompatibility antigen, alpha chain G-like [K06751]
- 121156303: HLA class I histocompatibility antigen, alpha chain G-like [K06751]
- 121156307: class I histocompatibility antigen, Gogo-B*0102 alpha chain-like isoform X1 [K06751]
- 121156312: HLA class I histocompatibility antigen, alpha chain G-like [K06751]
- 121159191: HLA class I histocompatibility antigen, B alpha chain-like [K06751]
- 121160156: patr class I histocompatibility antigen, B-2 alpha chain-like [K06751]
- 121160157: patr class I histocompatibility antigen, B-2 alpha chain-like [K06751]
- 121160160: RLA class I histocompatibility antigen, alpha chain 11/11-like isoform X1 [K06751]
- 121160161: patr class I histocompatibility antigen, B-2 alpha chain-like isoform X1 [K06751]
- 121160163: H-2 class I histocompatibility antigen, Q9 alpha chain-like [K06751]
- 121160170: class I histocompatibility antigen, Gogo-C*0203 alpha chain-like [K06751]
- 121160171: HLA class I histocompatibility antigen, alpha chain G-like isoform X1 [K06751]
- 121160176: HLA class I histocompatibility antigen, alpha chain G-like [K06751]
- 121160372: H-2 class I histocompatibility antigen, Q10 alpha chain-like isoform X1 [K06751]
- 121161174: patr class I histocompatibility antigen, A-2 alpha chain-like [K06751]
- 121161175: HLA class I histocompatibility antigen, A alpha chain-like [K06751]
- 121161227: patr class I histocompatibility antigen, A-2 alpha chain-like [K06751]
- 121161953: H-2 class I histocompatibility antigen, Q10 alpha chain-like isoform X1 [K06751]
- 121166790: HLA class I histocompatibility antigen, A alpha chain-like [K06751]
- 121166792: HLA class I histocompatibility antigen, A alpha chain-like [K06751]
- 121166794: patr class I histocompatibility antigen, alpha chain E-like [K06751]
- 121166808: patr class I histocompatibility antigen, B-2 alpha chain-like isoform X1 [K06751]
- 121166809: patr class I histocompatibility antigen, B-2 alpha chain-like isoform X1 [K06751]
- 121166811: patr class I histocompatibility antigen, B-2 alpha chain-like [K06751]
- 121166812: patr class I histocompatibility antigen, A-108 alpha chain-like [K06751]
- 121166813: class I histocompatibility antigen, Gogo-B*0101 alpha chain-like isoform X1 [K06751]
- 121166818: class I histocompatibility antigen, Gogo-C*0203 alpha chain-like [K06751]
- 121167053: HLA class I histocompatibility antigen, B alpha chain-like [K06751]
- 121167099: HLA class I histocompatibility antigen, B alpha chain-like isoform X1 [K06751]
- 121167114: HLA class I histocompatibility antigen, alpha chain G-like isoform X1 [K06751]
- 121167129: patr class I histocompatibility antigen, B-2 alpha chain-like [K06751]
- 121167142: patr class I histocompatibility antigen, B-2 alpha chain-like [K06751]
- 121167192: patr class I histocompatibility antigen, A-2 alpha chain-like isoform X1 [K06751]
- 121167194: patr class I histocompatibility antigen, A-2 alpha chain-like isoform X1 [K06751]
- 121167196: patr class I histocompatibility antigen, B-2 alpha chain-like isoform X1 [K06751]
- 121167198: patr class I histocompatibility antigen, A-2 alpha chain-like [K06751]
- 121167199: patr class I histocompatibility antigen, A-2 alpha chain-like isoform X1 [K06751]
- 121167202: HLA class I histocompatibility antigen, A alpha chain-like [K06751]
- 121167203: class I histocompatibility antigen, Gogo-C*0203 alpha chain-like isoform X1 [K06751]
- 121167337: class I histocompatibility antigen, Gogo-B*0101 alpha chain-like [K06751]
- 121167582: patr class I histocompatibility antigen, B-2 alpha chain-like isoform X1 [K06751]
- FOXO1 (121163732): forkhead box protein O1 [K07201]
- 121168039: forkhead box protein O1 [K07201]
- MTOR (121161492): serine/threonine-protein kinase mTOR [K07203; EC 2.7.11.1]
- EIF4EBP1 (121149544): (RefSeq) eukaryotic translation initiation factor 4E-binding protein 1 [K07205]
- TSC1 (121172442): tuberous sclerosis 1 [K07206]
- RHEB (121170729): Ras homolog enriched in brain [K07208]
- IKBKB (121165528): inhibitor of nuclear factor kappa-B kinase subunit beta [K07209; EC 2.7.11.10]
- IKBKG (121152523): inhibitor of nuclear factor kappa-B kinase subunit gamma [K07210]
- KRAS (121161136): (RefSeq) GTPase KRas isoform X1 [K07827]
- NRAS (121168598): (RefSeq) GTPase NRas [K07828]
- COL9A2 (121152380): collagen type IX alpha [K08131]
- COL9A1 (121158343): collagen type IX alpha [K08131]
- COL9A3 (121161698): collagen type IX alpha [K08131]
- 121169078: casein kinase I-like [K08957; EC 2.7.11.1]
- 121171343: casein kinase I-like [K08957; EC 2.7.11.1]
- CREB5 (121145888): cyclic AMP-responsive element-binding protein 5 [K09047]
- CREB3 (121144611): cyclic AMP-responsive element-binding protein 3 [K09048]
- CREB3L1 (121156555): cyclic AMP-responsive element-binding protein 3 [K09048]
- CREB3L3 (121163237): cyclic AMP-responsive element-binding protein 3 [K09048]
- 121166463: cyclic AMP-responsive element-binding protein 3 [K09048]
- CREB3L4 (121168640): cyclic AMP-responsive element-binding protein 3 [K09048]
- CREB3L2 (121171000): cyclic AMP-responsive element-binding protein 3 [K09048]
- HES6 (121151136): hairy and enhancer of split 2/6/7 [K09087]
- HES2 (121161349): hairy and enhancer of split 2/6/7 [K09087]
- 121167559: hairy and enhancer of split 2/6/7 [K09087]
- HES7 (121170317): hairy and enhancer of split 2/6/7 [K09087]
- HEY2 (121146043): hairy and enhancer of split related with YRPW motif [K09091]
- HEYL (121152161): hairy and enhancer of split related with YRPW motif [K09091]
- HEY1 (121166351): hairy and enhancer of split related with YRPW motif [K09091]
- IRF1 (121150551): interferon regulatory factor 1 [K09444]
- 121167516: interferon regulatory factor 1 [K09444]
- CCND2 (121155435): G1/S-specific cyclin-D2 [K10151]
- CCND3 (121158572): G1/S-specific cyclin-D3 isoform X1 [K10152]
- UBE3A (121148620): ubiquitin-protein ligase E3 A [K10587; EC 2.3.2.26]
- UBR4 (121161544): E3 ubiquitin-protein ligase UBR4 [K10691; EC 2.3.2.27]
- JAK1 (121155224): tyrosine-protein kinase JAK1 [K11217; EC 2.7.10.2]
- TYK2 (121160465): non-receptor tyrosine-protein kinase TYK2 [K11219; EC 2.7.10.2]
- STAT1 (121150735): signal transducer and activator of transcription 1-alpha/beta isoform X1 [K11220]
- STAT2 (121158697): signal transducer and activator of transcription 2 isoform X1 [K11221]
- TADA3 (121166085): transcriptional adapter 3 [K11315]
- PPP2R3C (121148875): (RefSeq) serine/threonine-protein phosphatase 2A regulatory subunit B'' subunit gamma [K11583]
- 121166478: serine/threonine-protein phosphatase 2A regulatory subunit B'' subunit beta-like isoform X1 [K11583]
- 121168551: serine/threonine-protein phosphatase 2A regulatory subunit B'' subunit beta-like isoform X1 [K11583]
- PPP2R3A (121172546): (RefSeq) serine/threonine-protein phosphatase 2A regulatory subunit B'' subunit alpha isoform X1 [K11583]
- PPP2R5B (121150070): (RefSeq) serine/threonine-protein phosphatase 2A 56 kDa regulatory subunit beta isoform [K11584]
- PPP2R5C (121152853): (RefSeq) serine/threonine-protein phosphatase 2A 56 kDa regulatory subunit gamma isoform isoform X1 [K11584]
- PPP2R5E (121153052): (RefSeq) serine/threonine-protein phosphatase 2A 56 kDa regulatory subunit epsilon isoform isoform X1 [K11584]
- PPP2R5D (121158586): (RefSeq) serine/threonine-protein phosphatase 2A 56 kDa regulatory subunit delta isoform isoform X1 [K11584]
- PPP2R5A (121160029): (RefSeq) serine/threonine-protein phosphatase 2A 56 kDa regulatory subunit alpha isoform [K11584]
- PTGS2 (121159914): prostaglandin-endoperoxide synthase 2 [K11987; EC 1.14.99.1]
- DLG2 (121145471): discs large protein 2 [K12075]
- DLG1 (121171169): disks large protein 1 [K12076]
- ISG15 (121161335): ubiquitin cross-reactive protein [K12159]
- NFX1 (121145040): transcriptional repressor NF-X1 [K12236]
- NHERF1 (121162590): sodium/hydrogen exchange regulatory cofactor NHE-RF1 [K13365]
- BCAP31 (121152498): (RefSeq) B-cell receptor-associated protein 31 [K14009]
- BAK1 (121158492): Bcl-2 homologous antagonist/killer [K14021]
- 121160665: interferon-induced GTP-binding protein Mx1-like [K14754]
- 121160666: interferon-induced GTP-binding protein Mx1-like [K14754]
- SCRIB (121163914): protein scribble [K16175]
- EIF2AK2 (121164811): (RefSeq) interferon-induced, double-stranded RNA-activated protein kinase [K16195; EC 2.7.11.1]
- RBL2 (121158084): retinoblastoma-like protein 2 [K16332]
- THBS1 (121148469): (RefSeq) thrombospondin-1 [K16857]
- E2F1 (121157404): transcription factor E2F1 [K17454]
- PRKCZ (121161425): atypical protein kinase C zeta type [K18952; EC 2.7.11.13]
- COL2A1 (121155601): collagen type II alpha [K19719]
- NOTCH2 (121168660): Notch 2 [K20994]
- NOTCH3 (121163140): Notch 3 [K20995]
- NOTCH4 (121161801): Notch 4 [K20996]
- DLG3 (121169898): discs large protein 3 [K21098]

The pathway described above: Human papillomavirus infection - Ochotona curzoniae (black-lipped pika)
KEGG pathway ocz05165
Class: Human Diseases > Infectious disease: viral
